A KEGG organism pathway
Organism: Capnocytophaga ochracea (Prokaryotes > Bacteria > Bacteroidota > Capnocytophaga)
Projected from a reference pathway through KEGG orthologs, so not all of it need apply to this organism.
Only part of this genome's gene assignments is listed here.

Reactions
  L-Leucine <=> 4-Methyl-2-oxopentanoate. L-Leucine + 2-Oxoglutarate <=> 4-Methyl-2-oxopentanoate + L-Glutamate (R01090, EC 2.6.1.42). Catalysed by branched-chain amino acid aminotransferase: Coch_1601.
  Enzyme N6-(dihydrolipoyl)lysine => Enzyme N6-(lipoyl)lysine. Enzyme N6-(dihydrolipoyl)lysine + NAD+ <=> Enzyme N6-(lipoyl)lysine + NADH + H+ (R07618, EC 1.8.1.4). Catalysed by dihydrolipoyl dehydrogenase: Coch_2155, Coch_2179.
  3-Methylcrotonyl-CoA => 3-Methylglutaconyl-CoA. ATP + 3-Methylcrotonyl-CoA + HCO3- <=> ADP + Orthophosphate + 3-Methylglutaconyl-CoA (R04138, EC 6.4.1.4). Catalysed by 3-methylcrotonyl-CoA carboxylase beta subunit: Coch_1707.
  (R)-Methylmalonyl-CoA <=> Succinyl-CoA (R00833, EC 5.4.99.2). Catalysed by methylmalonyl-CoA mutase: Coch_1803.
  L-Valine <=> 3-Methyl-2-oxobutanoic acid. L-Valine + 2-Oxoglutarate <=> 3-Methyl-2-oxobutanoic acid + L-Glutamate (R01214, EC 2.6.1.42). Catalysed by branched-chain amino acid aminotransferase: Coch_1601.
  L-Isoleucine <=> (S)-3-Methyl-2-oxopentanoic acid. L-Isoleucine + 2-Oxoglutarate <=> (S)-3-Methyl-2-oxopentanoic acid + L-Glutamate (R02199, EC 2.6.1.42). Catalysed by branched-chain amino acid aminotransferase: Coch_1601.

The pathway described above: Valine, leucine and isoleucine degradation - Capnocytophaga ochracea
KEGG pathway coc00280
Class: Metabolism > Amino acid metabolism
